L-valine biosynthesis in Botrytis elliptica

Class: Amino-acid biosynthesis. Proteins placed by automatic annotation (unreviewed entries).

Sub-pathway: L-valine from pyruvate
Step 1 of 4: acetolactate synthase (EC 2.2.1.6). Genes: BELL_0050g00150 (A0A4Z1K0E5)
  2 pyruvate + H(+) = (2S)-2-acetolactate + CO2 [RHEA:25249]
Step 2 of 4: ketol-acid reductoisomerase (NADP(+)) (EC 1.1.1.86); ketol-acid reductoisomerase [NAD(P)(+)] (EC 1.1.1.383). Genes: BELL_0481g00050 (A0A4Z1JEY3)
  (2R)-2,3-dihydroxy-3-methylbutanoate + NADP(+) = (2S)-2-acetolactate + NADPH + H(+) [RHEA:22068]
  (2R,3R)-2,3-dihydroxy-3-methylpentanoate + NADP(+) = (S)-2-ethyl-2-hydroxy-3-oxobutanoate + NADPH + H(+) [RHEA:13493]
Step 3 of 4: dihydroxy-acid dehydratase (EC 4.2.1.9). Genes: BELL_0976g00020 (A0A4Z1IXM8)
  (2R)-2,3-dihydroxy-3-methylbutanoate = 3-methyl-2-oxobutanoate + H2O [RHEA:24809]
  (2R,3R)-2,3-dihydroxy-3-methylpentanoate = (S)-3-methyl-2-oxopentanoate + H2O [RHEA:27694]
Step 3 of 4: dihydroxy-acid dehydratase (EC 4.2.1.9). Genes: BELL_0687g00060 (A0A4Z1JAH3)
  (2R,3R)-2,3-dihydroxy-3-methylpentanoate = (S)-3-methyl-2-oxopentanoate + H2O [RHEA:27694]
  (2R)-2,3-dihydroxy-3-methylbutanoate = 3-methyl-2-oxobutanoate + H2O [RHEA:24809]

Not placed at a step:
Other members. Genes: BELL_0262g00080 (A0A4Z1JMB4)
